Organism: Astyanax mexicanus. Proteins placed by automatic annotation (unreviewed entries).

Sub-pathway: (S)-dihydroorotate from bicarbonate
Step 2 of 3: aspartate carbamoyltransferase (EC 2.1.3.2); carbamoyl-phosphate synthase (glutamine-hydrolyzing) (EC 6.3.5.5); dihydroorotase (EC 3.5.2.3); carbamoyl-phosphate synthase (ammonia) (EC 6.3.4.16); glutaminase (EC 3.5.1.2). Genes: ENSAMXG00000018012.2 (W5LFG9)
  carbamoyl phosphate + L-aspartate = N-carbamoyl-L-aspartate + phosphate + H(+) [RHEA:20013]
  hydrogencarbonate + L-glutamine + 2 ATP + H2O = carbamoyl phosphate + L-glutamate + 2 ADP + phosphate + 2 H(+) [RHEA:18633]
  (S)-dihydroorotate + H2O = N-carbamoyl-L-aspartate + H(+) [RHEA:24296]
  hydrogencarbonate + NH4(+) + 2 ATP = carbamoyl phosphate + 2 ADP + phosphate + 2 H(+) [RHEA:18029]
  L-glutamine + H2O = L-glutamate + NH4(+) [RHEA:15889]

Sub-pathway: orotate from (S)-dihydroorotate (quinone route)
Step 1 of 1: dihydroorotate dehydrogenase (quinone) (EC 1.3.5.2). Genes: ENSAMXG00000036900.1 (A0A3B1JXZ8)
  (S)-dihydroorotate + a quinone = orotate + a quinol [RHEA:30187]

Sub-pathway: UMP from orotate
Step 2 of 2: orotidine-5'-phosphate decarboxylase (EC 4.1.1.23); orotate phosphoribosyltransferase (EC 2.4.2.10). Genes: ENSAMXG00000000103.2 (W5JXP2)
  orotidine 5'-phosphate + H(+) = UMP + CO2 [RHEA:11596]
  orotidine 5'-phosphate + diphosphate = orotate + 5-phospho-alpha-D-ribose 1-diphosphate [RHEA:10380]

Pathway: UMP biosynthesis via de novo pathway (pyrimidine metabolism) in Astyanax mexicanus.
